One subsystem of Paraburkholderia_fungorum_MAG_03_testmultiplegenomes (TheMEMOLab/SalmonMicrobialGenomeAtlas_SMGA), a genome-scale metabolic model of Paraburkholderia fungorum: 18 reactions and 17 genes.

1. L-aspartate oxidase, EC 1.4.3.16, 1.4.3.2
   L-aspartate + H2O + O2 => Hydrogen peroxide + Ammonium + Oxaloacetate  (cytosol)
   Genes: Paraburkholderia_fungorum_MAG_03__testmultiplegenomes.RAST.CDS.6249

2. L-aspartate oxidase, EC 1.5.99
   L-aspartate + Fumarate => H+ + Iminoaspartate + Succinate  (cytosol)

3. quinolinate synthase, EC 2.5.1.72
   Dihydroxyacetone phosphate + Iminoaspartate => 2 H2O + phosphate + quinolinate(2-)  (cytosol)
   Genes: Paraburkholderia_fungorum_MAG_03__testmultiplegenomes.RAST.CDS.6247

4. Nicotinate-Nucleotide Diphosphorylase (Carboxylating), EC 2.4.2.19
   2 H+ + 5-Phospho-alpha-D-ribose 1-diphosphate + quinolinate(2-) => CO2 + Nicotinate D-ribonucleotide + Diphosphate  (cytosol)
   Genes: Paraburkholderia_fungorum_MAG_03__testmultiplegenomes.RAST.CDS.6248

5. Nicotinate-Nucleotide Adenylyltransferase, EC 2.7.7.1, 2.7.7.18
   ATP + H+ + Nicotinate D-ribonucleotide => Deamino-NAD+ + Diphosphate  (cytosol)
   Genes: Paraburkholderia_fungorum_MAG_03__testmultiplegenomes.RAST.CDS.83

6. NAD synthase (nh3), EC 6.3.1.5, 6.3.5.1
   ATP + Deamino-NAD+ + Ammonium => AMP + H+ + NAD+ + Diphosphate  (cytosol)
   Genes: Paraburkholderia_fungorum_MAG_03__testmultiplegenomes.RAST.CDS.4508 or Paraburkholderia_fungorum_MAG_03__testmultiplegenomes.RAST.CDS.2182

7. Nicotinate-nucleotide dimethylbenzimidazole phosphoribosyltransferase, EC 2.4.2.21
   5,6-Dimethylbenzimidazole + Nicotinate D-ribonucleotide => N1-(5-Phospho-alpha-D-ribosyl)-5,6-dimethylbenzimidazole + H+ + Nicotinate  (cytosol)
   Genes: Paraburkholderia_fungorum_MAG_03__testmultiplegenomes.RAST.CDS.2096

8. nicotinic acid mononucleotide pyrophosphorylase, EC 6.3.4.21
   ATP + H2O + Nicotinate + 5-Phospho-alpha-D-ribose 1-diphosphate => ADP + Nicotinate D-ribonucleotide + phosphate + Diphosphate  (cytosol)
   Genes: Paraburkholderia_fungorum_MAG_03__testmultiplegenomes.RAST.CDS.3114

9. Nicotinate D-Ribonucleotide Phosphohydrolase, EC 3.1.3.-, 3.1.3.5
   H2O + Nicotinate D-ribonucleotide => Nicotinate D-ribonucleoside + phosphate  (cytosol)
   Genes: Paraburkholderia_fungorum_MAG_03__testmultiplegenomes.RAST.CDS.971 or Paraburkholderia_fungorum_MAG_03__testmultiplegenomes.RAST.CDS.3200

10. Nicotinamide-D-Ribonucleotide Amidohydrolase
   H2O + NMN <=> Ammonium + Nicotinate D-ribonucleotide  (cytosol)
   Genes: Paraburkholderia_fungorum_MAG_03__testmultiplegenomes.RAST.CDS.4762

11. NAPRTase, EC 2.4.2.11
   H+ + Nicotinate + 5-Phospho-alpha-D-ribose 1-diphosphate => Nicotinate D-ribonucleotide + Diphosphate  (cytosol)
   Genes: Paraburkholderia_fungorum_MAG_03__testmultiplegenomes.RAST.CDS.3114

12. L-aspartate oxidase, EC 1.4.3.16
   L-aspartate + O2 => Hydrogen peroxide + H+ + Iminoaspartate  (cytosol)
   Genes: Paraburkholderia_fungorum_MAG_03__testmultiplegenomes.RAST.CDS.6249

13. NAD Kinase, EC 2.7.1.23
   ATP + NAD+ => ADP + H+ + NADP+  (cytosol)
   Genes: Paraburkholderia_fungorum_MAG_03__testmultiplegenomes.RAST.CDS.793

14. NAD kinase (dTTP), EC 2.7.1.23
   dTTP + NAD+ => dTDP + H+ + NADP+  (cytosol)
   Genes: Paraburkholderia_fungorum_MAG_03__testmultiplegenomes.RAST.CDS.793

15. Nicotinamide Ribotide (NMN) Synthetase, EC 2.4.2.12
   H+ + Nicotinamide + 5-Phospho-alpha-D-ribose 1-diphosphate => NMN + Diphosphate  (cytosol)
   Genes: Paraburkholderia_fungorum_MAG_03__testmultiplegenomes.RAST.CDS.5778

16. nicotinamide-nucleotide adenylyltransferase, EC 2.7.7.1, 2.7.7.18
   ATP + H+ + NMN => NAD+ + Diphosphate  (cytosol)
   Genes: Paraburkholderia_fungorum_MAG_03__testmultiplegenomes.RAST.CDS.83

17. NAD(P) transhydrogenase (B-specific)
   NAD+ + NADPH <=> NADH + NADP+  (cytosol)
   Genes: Paraburkholderia_fungorum_MAG_03__testmultiplegenomes.RAST.CDS.840 or Paraburkholderia_fungorum_MAG_03__testmultiplegenomes.RAST.CDS.841 or (Paraburkholderia_fungorum_MAG_03__testmultiplegenomes.RAST.CDS.839 or Paraburkholderia_fungorum_MAG_03__testmultiplegenomes.RAST.CDS.1125)

18. NAD(P) transhydrogenase, EC 1.6.1.1
   2 H+ [extracellular space] + NADH [cytosol] + NADP+ [cytosol] => 2 H+ [cytosol] + NAD+ [cytosol] + NADPH [cytosol]
   Genes: Paraburkholderia_fungorum_MAG_03__testmultiplegenomes.RAST.CDS.840 or (Paraburkholderia_fungorum_MAG_03__testmultiplegenomes.RAST.CDS.839 or Paraburkholderia_fungorum_MAG_03__testmultiplegenomes.RAST.CDS.1125) or Paraburkholderia_fungorum_MAG_03__testmultiplegenomes.RAST.CDS.841

Genes: Paraburkholderia_fungorum_MAG_03__testmultiplegenomes.RAST.CDS.6249, Paraburkholderia_fungorum_MAG_03__testmultiplegenomes.RAST.CDS.793, Paraburkholderia_fungorum_MAG_03__testmultiplegenomes.RAST.CDS.4508, Paraburkholderia_fungorum_MAG_03__testmultiplegenomes.RAST.CDS.2182, Paraburkholderia_fungorum_MAG_03__testmultiplegenomes.RAST.CDS.3114, Paraburkholderia_fungorum_MAG_03__testmultiplegenomes.RAST.CDS.83, Paraburkholderia_fungorum_MAG_03__testmultiplegenomes.RAST.CDS.5778, Paraburkholderia_fungorum_MAG_03__testmultiplegenomes.RAST.CDS.2096, Paraburkholderia_fungorum_MAG_03__testmultiplegenomes.RAST.CDS.6248, Paraburkholderia_fungorum_MAG_03__testmultiplegenomes.RAST.CDS.971, Paraburkholderia_fungorum_MAG_03__testmultiplegenomes.RAST.CDS.3200, Paraburkholderia_fungorum_MAG_03__testmultiplegenomes.RAST.CDS.6247, Paraburkholderia_fungorum_MAG_03__testmultiplegenomes.RAST.CDS.840, Paraburkholderia_fungorum_MAG_03__testmultiplegenomes.RAST.CDS.841, Paraburkholderia_fungorum_MAG_03__testmultiplegenomes.RAST.CDS.839, Paraburkholderia_fungorum_MAG_03__testmultiplegenomes.RAST.CDS.1125, Paraburkholderia_fungorum_MAG_03__testmultiplegenomes.RAST.CDS.4762

Subsystem: NAD metabolism